AGORA2 Citrobacter freundii FDAARGOS 73: Fructose and mannose metabolism
Organism: Citrobacter freundii FDAARGOS 73
21 reactions and 21 genes.

reaction | equation | compartment | EC | gene rule | PMID
FBA2: D-Fructose 1-Phosphate D-Glyceraldehyde-3-Phosphate-Lyase | D-Fructose 1-phosphate <-> Dihydroxyacetone phosphate + D-Glyceraldehyde | cytosol | 4.1.2.13 | Citrobacter_freundii_FDAARGOS_73__.RAST.CDS.3396 | -
FCLPA: L-fuculose 1-phosphate aldolase | L-Fuculose 1-phosphate <-> Dihydroxyacetone phosphate + (S)-lactaldehyde | cytosol | 4.1.2.17 | Citrobacter_freundii_FDAARGOS_73__.RAST.CDS.3217 | -
RMPA: Rhamnulose-1-phosphate aldolase | L-Rhamnulose 1-phosphate <-> Dihydroxyacetone phosphate + (S)-lactaldehyde | cytosol | 4.1.2.19 | Citrobacter_freundii_FDAARGOS_73__.RAST.CDS.4465 | -
FCI: L-fucose isomerase | L-fucose <-> L-fuculose | cytosol | 5.3.1.25 | Citrobacter_freundii_FDAARGOS_73__.RAST.CDS.3224 | -
FCLK: L-fuculokinase | ATP + L-fuculose -> ADP + L-Fuculose 1-phosphate + H+ | cytosol | 2.7.1.51 | Citrobacter_freundii_FDAARGOS_73__.RAST.CDS.3225 | -
HEX4: Hexokinase (D-Mannose:ATP) | ATP + D-Mannose -> ADP + H+ + D-Mannose 6-phosphate | cytosol | 2.7.1.1, 2.7.1.7 | - | -
MAN6PI: Mannose-6-Phosphate Isomerase | D-Mannose 6-phosphate <-> D-Fructose 6-phosphate | cytosol | 5.3.1.8 | Citrobacter_freundii_FDAARGOS_73__.RAST.CDS.2342 or Citrobacter_freundii_FDAARGOS_73__.RAST.CDS.1539 | -
M1PD: mannitol-1-phosphate 5-dehydrogenase | D-Mannitol 1-phosphate + NAD+ <-> D-Fructose 6-phosphate + H+ + NADH | cytosol | 1.1.1.17 | Citrobacter_freundii_FDAARGOS_73__.RAST.CDS.4178 | -
SBTPD: sorbitol-6-phosphate dehydrogenase | NAD+ + D-Sorbitol 6-phosphate <-> D-Fructose 6-phosphate + H+ + NADH | cytosol | 1.1.1.140 | Citrobacter_freundii_FDAARGOS_73__.RAST.CDS.4598 or Citrobacter_freundii_FDAARGOS_73__.RAST.CDS.3070 | -
PMANM: Phosphomannomutase | D-Mannose 1-phosphate <-> D-Mannose 6-phosphate | cytosol | 5.4.2.8 | Citrobacter_freundii_FDAARGOS_73__.RAST.CDS.2341 | -
MAN1PT2: Mannose-1-Phosphate Guanylyltransferase (GDP) | GDP + H+ + D-Mannose 1-phosphate -> GDP-alpha-D-mannose(2-) + phosphate | cytosol | 2.7.7.22 | Citrobacter_freundii_FDAARGOS_73__.RAST.CDS.2342 | -
GMAND: GDP-D-Mannose Dehydratase | GDP-alpha-D-mannose(2-) -> GDP-4-dehydro-6-deoxy-alpha-D-mannose(2-) + H2O | cytosol | 4.2.1.47 | Citrobacter_freundii_FDAARGOS_73__.RAST.CDS.2346 | -
GFUCS: GDP-L-Fucose Synthase | GDP-4-dehydro-6-deoxy-alpha-D-mannose(2-) + H+ + NADPH -> GDP-L-fucose(2-) + NADP+ | cytosol | 1.1.1.271 | Citrobacter_freundii_FDAARGOS_73__.RAST.CDS.2345 | -
MANA4: Alpha-galactosidase (EC 3.2.1.22) | H2O + mannotriose (beta-1,4) <-> D-Galactose + Melibiose | cytosol | 3.2.1.22 | Citrobacter_freundii_FDAARGOS_73__.RAST.CDS.4708 | -
RMI: L-rhamnose isomerase | L-Rhamnose <-> L-Rhamnulose | cytosol | 5.3.1.14 | Citrobacter_freundii_FDAARGOS_73__.RAST.CDS.4466 | -
RMK: rhamnulokinase | ATP + L-Rhamnulose -> ADP + H+ + L-Rhamnulose 1-phosphate | cytosol | 2.7.1.5 | Citrobacter_freundii_FDAARGOS_73__.RAST.CDS.4467 | -
SBTD_D2: D-Sorbitol Dehydrogenase (D-Fructose Producing) | NAD+ + D-glucitol -> D-Fructose + H+ + NADH | cytosol | 1.1.1.14, 1.1.1.15 | - | -
HEX7: Hexokinase (D-Fructose:ATP) | ATP + D-Fructose -> ADP + D-Fructose 6-phosphate + H+ | cytosol | 2.7.1.1, 2.7.1.4 | Citrobacter_freundii_FDAARGOS_73__.RAST.CDS.3351 or Citrobacter_freundii_FDAARGOS_73__.RAST.CDS.388 or Citrobacter_freundii_FDAARGOS_73__.RAST.CDS.1922 | -
XYLI2: xylose isomerase | D-glucose <-> D-Fructose | cytosol | 5.3.1.5 | Citrobacter_freundii_FDAARGOS_73__.RAST.CDS.4147 | -
SBTOR: D-Sorbitol oxidoreductase | NADP+ + D-glucitol <-> H+ + NADPH + L-Sorbose | cytosol | - | - | -
SRBL1PR: L-sorbose 1-phosphate reductase | NADPH + L-Sorbose 1-phosphate <-> NADP+ + D-Sorbitol 6-phosphate | cytosol | 1.1.1.- | Citrobacter_freundii_FDAARGOS_73__.RAST.CDS.4593 | -